Organism: Acetonema longum DSM 6540. Proteins placed by automatic annotation (unreviewed entries).

Sub-pathway: D-glyceraldehyde 3-phosphate and glycerone phosphate from D-tagatose 6-phosphate
Step 1 of 2: tagatose-6-phosphate kinase (EC 2.7.1.144). Genes: ALO_06603 (F7NGX9), rbsK (ALO_16162, F7NMA5)
  D-tagatofuranose 6-phosphate + ATP = D-tagatofuranose 1,6-bisphosphate + ADP + H(+) [RHEA:12420]

Pathway: D-tagatose 6-phosphate degradation (carbohydrate metabolism) in Acetonema longum DSM 6540.
